# Riboflavin metabolism - Streptomyces caniscabiei
KEGG pathway scae00740
Organism: Streptomyces caniscabiei (Prokaryotes > Bacteria > Actinomycetota > Streptomyces)
The steps and any description are KEGG's general ones. This genome's genes are matched to them by orthology.
Class: Metabolism > Metabolism of cofactors and vitamins

Riboflavin biosynthesis, plants and bacteria, GTP => riboflavin/FMN/FAD (module M00125, partly present)
Step 1: GTP => 2,5-Diamino-6-(5-phospho-D-ribosylamino)pyrimidin-4(3H)-one. GTP + 4 H2O <=> Formate + 2,5-Diamino-6-(5-phospho-D-ribosylamino)pyrimidin-4(3H)-one + 2 Orthophosphate (R00425, EC 3.5.4.25). Catalysed by GTP cyclohydrolase II: IHE65_23865; 3,4-dihydroxy 2-butanone 4-phosphate synthase / GTP cyclohydrolase II: IHE65_37300, ribA (IHE65_06400).
Step 2: 2,5-Diamino-6-(5-phospho-D-ribosylamino)pyrimidin-4(3H)-one => 5-Amino-6-(5'-phosphoribosylamino)uracil. Reaction R03459. No gene is listed for this step.
Step 3: 5-Amino-6-(5'-phosphoribosylamino)uracil => 5-Amino-6-(5'-phospho-D-ribitylamino)uracil. Reaction R03458. No gene is listed for this step.
Step 4: 5-Amino-6-(5'-phospho-D-ribitylamino)uracil => 5-Amino-6-(1-D-ribitylamino)uracil. Reaction R07280. No gene is listed for this step.
Step 5: New starting compound: D-Ribulose 5-phosphate => L-3,4-Dihydroxybutan-2-one 4-phosphate. D-Ribulose 5-phosphate <=> L-3,4-Dihydroxybutan-2-one 4-phosphate + Formate (R07281, EC 4.1.99.12). Catalysed by 3,4-dihydroxy 2-butanone 4-phosphate synthase / GTP cyclohydrolase II: IHE65_37300, ribA.
Step 6: 5-Amino-6-(1-D-ribitylamino)uracil + L-3,4-Dihydroxybutan-2-one 4-phosphate => 6,7-Dimethyl-8-(D-ribityl)lumazine. 5-Amino-6-(1-D-ribitylamino)uracil + L-3,4-Dihydroxybutan-2-one 4-phosphate <=> 6,7-Dimethyl-8-(D-ribityl)lumazine + 2 H2O + Orthophosphate (R04457, EC 2.5.1.78). Catalysed by 6,7-dimethyl-8-ribityllumazine synthase: ribH (IHE65_37305).
Step 7: 6,7-Dimethyl-8-(D-ribityl)lumazine => Riboflavin. 2 6,7-Dimethyl-8-(D-ribityl)lumazine <=> Riboflavin + 5-Amino-6-(1-D-ribitylamino)uracil (R00066, EC 2.5.1.9). Catalysed by riboflavin synthase: IHE65_37290.
Step 8: Riboflavin => FMN. ATP + Riboflavin <=> ADP + FMN (R00549, EC 2.7.1.26). Catalysed by riboflavin kinase / FMN adenylyltransferase: IHE65_11685.
Step 9: FMN => FAD. ATP + FMN <=> Diphosphate + FAD (R00161, EC 2.7.7.2). Catalysed by riboflavin kinase / FMN adenylyltransferase: IHE65_11685.

Further reactions
  Dimethylallyl phosphate + Reduced FMN => Prenylated FMNH2. Dimethylallyl phosphate + Reduced FMN <=> Prenylated FMNH2 + Orthophosphate (R11225, EC 2.5.1.129). Catalysed by flavin prenyltransferase: IHE65_18325.
  FMN => Reduced FMN. Reduced FMN + NADP+ <=> FMN + NADPH + H+ (R05706, EC 1.5.1.38). Catalysed by FMN reductase: ssuE (IHE65_42835), IHE65_18560, IHE65_00440.
